Organism: Tarenaya hassleriana
Source: MapMan bin assignment (PLAZA 5.0)

Pex1-Pex6 subcomplex (2):
THA.LOC104800454, THA.LOC104825979

PEX1-PEX6 membrane anchor component PEX26 (1):
THA.LOC104815311

MapMan bin: Protein translocation > peroxisome > importomer translocation system > receptor export system
Identifier: 23.4.1.5
Parent bin: Protein translocation > peroxisome > importomer translocation system
Child terms with annotated genes: Protein translocation > peroxisome > importomer translocation system > receptor export system > Pex1-Pex6 subcomplex (2); Protein translocation > peroxisome > importomer translocation system > receptor export system > PEX1-PEX6 membrane anchor component PEX26 (1)
